# RNA processing > pre-mRNA splicing > U12-type-intron-specific minor spliceosome > splicing factor (RGH3)

Organism: Secale cereale
Source: MapMan bin assignment (PLAZA 5.0)

Genes assigned to this bin (1):
- GWHGASIY028689

Identifier: 16.2.4.3
Parent bin: RNA processing > pre-mRNA splicing > U12-type-intron-specific minor spliceosome
